Organism: Schumannella soli. Proteins placed by automatic annotation (unreviewed entries).

Sub-pathway: UDP-alpha-D-glucuronate from UDP-alpha-D-glucose
Step 1 of 1: UDP-glucose 6-dehydrogenase (EC 1.1.1.22). Genes: FJ657_12270 (A0A506Y3B3), FJ657_10100 (A0A506Y501), FJ657_04315 (A0A506Y5H5)
  UDP-alpha-D-glucose + 2 NAD(+) + H2O = UDP-alpha-D-glucuronate + 2 NADH + 3 H(+) [RHEA:23596]

Pathway: UDP-alpha-D-glucuronate biosynthesis (nucleotide-sugar biosynthesis) in Schumannella soli.
